A KEGG organism pathway
Organism: Sus scrofa (pig) (Eukaryotes > Animals > Mammals > Artiodactyla)
Genes are placed on KEGG's reference pathway by orthology. The organism may not use every step.

## Interactions and regulation (reference wiring, genes placed by orthology)
* Key: -> activation, -| inhibition, => induced expression, =| repressed expression, --- binding, -+- dissociation, ..> indirect effect, -/- lost interaction, ... state change.
* ABL1/BCR -> GRB2; STAT5A/STAT5B
* ABL1/BCR -> the complex of CRK/CRKL + CBLC/CBL/CBLB; SHC1 group (SHC1, SHC2, SHC3, SHC4) (phosphorylation)
* ABL1/BCR ..> MYC
* the complex of CRK/CRKL + CBLC/CBL/CBLB -> PIK3CD group (PIK3CD, PIK3CA, PIK3CB, PIK3CG, PIK3R3, PIK3R1, PIK3R2, PIK3R5)
* PIK3CD group is linked to AKT1/AKT2/AKT3 via Phosphatidylinositol-3,4,5-trisphosphate
* AKT1/AKT2/AKT3 -> CHUK/IKBKB/IKBKG; MDM2 (phosphorylation)
* AKT1/AKT2/AKT3 -| BAD; CDKN1B (phosphorylation)
* BAD -| BCL2L1
* CHUK/IKBKB/IKBKG phosphorylates NFKBIA
* MDM2 -| TP53
* GRB2 -> GAB2; SOS2/SOS1
* GAB2 -> PIK3CD group; PTPN11/PTPN11B
* SOS2/SOS1 -> HRAS/KRAS/NRAS
* HRAS/KRAS/NRAS -> BRAF/RAF1/ARAF
* BRAF/RAF1/ARAF -> MAP2K1/MAP2K2 (phosphorylation)
* MAP2K1/MAP2K2 -> MAPK1/MAPK3 (phosphorylation)
* STAT5A/STAT5B => BCL2L1
* NFKB1/RELA -+- NFKBIA
* TP53 => CDKN1A
* CDKN1A -| the complex of CDK4 + CCND1
* the complex of CDK4 + CCND1 phosphorylates RB1
* TP53 -/- CDKN1A; GADD45G/GADD45B/GADD45A; BAX; BAK1; DDB2; POLK
* E2F1/E2F2/E2F3 -+- RB1
* TGFB1/TGFB2/TGFB3 -> the complex of TGFBR2 + TGFBR1
* the complex of TGFBR2 + TGFBR1 -> SMAD3 (phosphorylation)
* SMAD4 --- SMAD3
* MECOM -> the complex of HDAC2/HDAC1 + CTBP2/CTBP1
* MECOM/RUNX1 -> the complex of HDAC2/HDAC1 + CTBP2/CTBP1

## Genes
* PIK3CD (100518131): phosphatidylinositol 4,5-bisphosphate 3-kinase catalytic subunit delta isoform isoform X1 [K00922; EC 2.7.1.153]
* PIK3CA (100621789): phosphatidylinositol 4,5-bisphosphate 3-kinase catalytic subunit alpha isoform [K00922; EC 2.7.1.153]
* PIK3CB (100622559): phosphatidylinositol 4,5-bisphosphate 3-kinase catalytic subunit beta isoform isoform X1 [K00922; EC 2.7.1.153]
* PIK3CG (396979): phosphatidylinositol 4,5-bisphosphate 3-kinase catalytic subunit gamma isoform [K00922; EC 2.7.1.153]
* CDK4 (100144492): cyclin-dependent kinase 4 [K02089; EC 2.7.11.22]
* BAD (100521065): LOW QUALITY PROTEIN: bcl2-associated agonist of cell death [K02158]
* BAX (396633): apoptosis regulator BAX isoform X1 [K02159]
* NFKB1 (751869): nuclear factor NF-kappa-B p105 subunit [K02580]
* PIK3R3 (100511937): phosphatidylinositol 3-kinase regulatory subunit gamma isoform X1 [K02649]
* PIK3R1 (100623707): phosphatidylinositol 3-kinase regulatory subunit alpha isoform X2 [K02649]
* PIK3R2 (100739510): phosphatidylinositol 3-kinase regulatory subunit beta [K02649]
* PIK3R5 (396851): phosphoinositide 3-kinase regulatory subunit 5 [K02649]
* HRAS (110259208): GTPase HRas isoform X1 [K02833]
* SOS2 (100156602): son of sevenless homolog 2 [K03099]
* SOS1 (100520187): son of sevenless homolog 1 isoform X1 [K03099]
* POLK (100518650): LOW QUALITY PROTEIN: DNA polymerase kappa [K03511; EC 2.7.7.7]
* GRB2 (100192436): growth factor receptor-bound protein 2 [K04364]
* BRAF (100514612): serine/threonine-protein kinase B-raf isoform X6 [K04365; EC 2.7.11.1]
* RAF1 (100737448): RAF proto-oncogene serine/threonine-protein kinase isoform X1 [K04366; EC 2.7.11.1]
* MAP2K1 (100233191): dual specificity mitogen-activated protein kinase kinase 1 [K04368; EC 2.7.12.2]
* MAP2K2 (100525505): dual specificity mitogen-activated protein kinase kinase 2 [K04369; EC 2.7.12.2]
* MAPK1 (100153927): mitogen-activated protein kinase 1 [K04371; EC 2.7.11.24]
* MAPK3 (445013): mitogen-activated protein kinase 3 [K04371; EC 2.7.11.24]
* MYC (448810): myc proto-oncogene protein [K04377]
* TGFBR2 (100038019): TGF-beta receptor type-2 [K04388; EC 2.7.11.30]
* GADD45G (100152997): growth arrest and DNA damage-inducible protein GADD45 gamma [K04402]
* GADD45B (100621090): growth arrest and DNA damage-inducible protein GADD45 beta [K04402]
* GADD45A (733669): growth arrest and DNA damage-inducible protein GADD45 alpha [K04402]
* CRK (100192444): adapter molecule crk [K04438]
* CRKL (100525363): crk-like protein [K04438]
* TP53 (397276): cellular tumor antigen p53 [K04451]
* AKT1 (100126861): RAC-alpha serine/threonine-protein kinase [K04456; EC 2.7.11.1]
* AKT2 (100127478): RAC-beta serine/threonine-protein kinase [K04456; EC 2.7.11.1]
* AKT3 (100513811): RAC-gamma serine/threonine-protein kinase [K04456; EC 2.7.11.1]
* MECOM (100518275): MDS1 and EVI1 complex locus protein EVI1 isoform X1 [K04462; EC 2.1.1.367]
* CHUK (100135662): inhibitor of nuclear factor kappa-B kinase subunit alpha [K04467; EC 2.7.11.10]
* CTBP2 (100154421): C-terminal-binding protein 2 isoform X1 [K04496; EC 1.1.1.428]
* CTBP1 (110262035): C-terminal-binding protein 1 isoform X1 [K04496; EC 1.1.1.428]
* SMAD4 (397142): mothers against decapentaplegic homolog 4 [K04501]
* CCND1 (100738589): G1/S-specific cyclin-D1 [K04503]
* BCL2L1 (397536): bcl-2-like protein 1 [K04570]
* TGFBR1 (396665): TGF-beta receptor type-1 precursor [K04674; EC 2.7.11.30]
* CBLC (100511697): Cbl proto-oncogene, E3 ubiquitin protein ligase C [K04707; EC 2.3.2.27]
* CBL (100518854): E3 ubiquitin-protein ligase CBL isoform X1 [K04707; EC 2.3.2.27]
* CBLB (100621690): E3 ubiquitin-protein ligase CBL-B isoform X1 [K04707; EC 2.3.2.27]
* NFKBIA (406188): NF-kappa-B inhibitor alpha [K04734]
* RELA (100135665): transcription factor p65 [K04735]
* HDAC2 (100156170): histone deacetylase 2 [K06067; EC 3.5.1.98]
* HDAC1 (100622482): histone deacetylase 1 [K06067; EC 3.5.1.98]
* SHC1 (100156321): SHC-transforming protein 1 isoform X2 [K06279]
* RB1 (100151828): retinoblastoma-associated protein [K06618]
* ABL1 (100524544): tyrosine-protein kinase ABL1 isoform X1 [K06619; EC 2.7.10.2]
* E2F3 (100154407): transcription factor E2F3 isoform X1 [K06620]
* CDKN1B (397584): cyclin-dependent kinase inhibitor 1B [K06624]
* CDKN1A (100152215): LOW QUALITY PROTEIN: cyclin-dependent kinase inhibitor 1 [K06625]
* MDM2 (100125959): E3 ubiquitin-protein ligase Mdm2 [K06643; EC 2.3.2.27]
* IKBKB (100101471): inhibitor of nuclear factor kappa-B kinase subunit beta [K07209; EC 2.7.11.10]
* IKBKG (100127355): NF-kappa-B essential modulator [K07210]
* PTPN11 (100170851): tyrosine-protein phosphatase non-receptor type 11 isoform X1 [K07293; EC 3.1.3.48]
* PTPN11B (100620540): tyrosine-protein phosphatase non-receptor type 11-like [K07293; EC 3.1.3.48]
* KRAS (100518251): GTPase KRas isoform X2 [K07827]
* NRAS (100739349): GTPase NRas precursor [K07828]
* GAB2 (100513609): GRB2-associated-binding protein 2 [K08091]
* RUNX1 (100512633): runt-related transcription factor 1 [K08367]
* ARAF (397601): serine/threonine-protein kinase A-Raf [K08845; EC 2.7.11.1]
* BCR (100157974): breakpoint cluster region protein isoform X1 [K08878; EC 2.7.11.1]
* E2F2 (110261113): transcription factor E2F2 [K09389]
* DDB2 (100513197): DNA damage-binding protein 2 isoform X2 [K10140]
* STAT5A (397550): signal transducer and activator of transcription 5A [K11223]
* STAT5B (397340): signal transducer and activator of transcription 5B [K11224]
* TGFB1 (397078): transforming growth factor beta-1 precursor [K13375]
* TGFB2 (397084): transforming growth factor beta-2 isoform X1 [K13376]
* TGFB3 (397400): transforming growth factor beta-3 precursor [K13377]
* BAK1 (397543): bcl-2 homologous antagonist/killer isoform X2 [K14021]
* SHC2 (110259382): SHC-transforming protein 2 [K17447]
* SHC3 (102164918): SHC-transforming protein 3 isoform X1 [K17448]
* SHC4 (100526147): SHC-transforming protein 4 isoform X1 [K17449]
* E2F1 (100153846): transcription factor E2F1 [K17454]
* SMAD3 (397260): mothers against decapentaplegic homolog 3 [K23605]

The pathway described above: Chronic myeloid leukemia - Sus scrofa (pig)
KEGG pathway ssc05220
Class: Human Diseases > Cancer: specific types

Chronic myeloid leukemia (CML) is a clonal myeloproliferative disorder of a pluripotent stem cell. The natural history of CML has a triphasic clinical course comprising of an initial chronic phase (CP), which is characterized by expansion of functionally normal myeloid cells, followed by an accelerated phase (AP) and finally a more aggressive blast phase (BP), with loss of terminal differentiation capacity. On the cellular level, CML is associated with a specific chromosome abnormality, the t(9; 22) reciprocal translocation that forms the Philadelphia (Ph) chromosome. The Ph chromosome is the result of a molecular rearrangement between the c-ABL proto-oncogene on chromosome 9 and the BCR (breakpoint cluster region) gene on chromosome 22. The BCR/ABL fusion gene encodes p210 BCR/ABL, an oncoprotein, which, unlike the normal p145 c-Abl, has constitutive tyrosine kinase activity and is predominantly localized in the cytoplasm. While fusion of c-ABL and BCR is believed to be the primary cause of the chronic phase of CML, progression to blast crisis requires other molecular changes. Common secondary abnormalities include mutations in TP53, RB, and p16/INK4A, or overexpression of genes such as EVI1. Additional chromosome translocations are also observed,such as t(3;21)(q26;q22), which generates AML1-EVI1.
